Citrate cycle (TCA cycle) - Erwinia tasmaniensis
KEGG pathway eta00020
Organism: Erwinia tasmaniensis (Prokaryotes > Bacteria > Enterobacteria > Erwinia)
Projected from a reference pathway through KEGG orthologs, so not all of it need apply to this organism.
Class: Metabolism > Carbohydrate metabolism

The citrate cycle (TCA cycle, Krebs cycle) is an important aerobic pathway for the final steps of the oxidation of carbohydrates and fatty acids. The cycle starts with acetyl-CoA, the activated form of acetate, derived from glycolysis and pyruvate oxidation for carbohydrates and from beta oxidation of fatty acids. The two-carbon acetyl group in acetyl-CoA is transferred to the four-carbon compound of oxaloacetate to form the six-carbon compound of citrate. In a series of reactions two carbons in citrate are oxidized to CO2 and the reaction pathway supplies NADH for use in the oxidative phosphorylation and other metabolic processes. The pathway also supplies important precursor metabolites including 2-oxoglutarate. At the end of the cycle the remaining four-carbon part is transformed back to oxaloacetate. According to the genome sequence data, many organisms seem to lack genes for the full cycle, but contain genes for specific segments.

## Citrate cycle (TCA cycle, Krebs cycle) (module M00009, complete in this genome)
1. Acetyl-CoA + Oxaloacetate <=> Citrate. Citrate + CoA <=> Acetyl-CoA + H2O + Oxaloacetate (R00351, EC 2.3.3.1). Catalysed by citrate synthase: gltA (ETA_23090).
2. Citrate <=> Isocitrate. Citrate <=> cis-Aconitate + H2O (R01325, EC 4.2.1.3). Catalysed by aconitate hydratase: acnA (ETA_16160); aconitate hydratase 2 / 2-methylisocitrate dehydratase: acnB (ETA_08280). Then: Isocitrate <=> cis-Aconitate + H2O (R01900, EC 4.2.1.3). Catalysed by aconitate hydratase: acnA; aconitate hydratase 2 / 2-methylisocitrate dehydratase: acnB. Alternatively: Citrate <=> Isocitrate (R01324, EC 4.2.1.3). Catalysed by aconitate hydratase: acnA; aconitate hydratase 2 / 2-methylisocitrate dehydratase: acnB.
3. Isocitrate => 2-Oxoglutarate. Isocitrate + NADP+ <=> Oxalosuccinate + NADPH + H+ (R01899, EC 1.1.1.42). Catalysed by isocitrate dehydrogenase: icd (ETA_19490). Then: Oxalosuccinate <=> 2-Oxoglutarate + CO2 (R00268, EC 1.1.1.42). Catalysed by isocitrate dehydrogenase: icd. Alternatively: Isocitrate + NADP+ <=> 2-Oxoglutarate + CO2 + NADPH + H+ (R00267, EC 1.1.1.42). Catalysed by isocitrate dehydrogenase: icd.
4. 2-Oxoglutarate + Enzyme N6-(lipoyl)lysine => [Dihydrolipoyllysine-residue succinyltransferase] S-succinyldihydrolipoyllysine. 2-Oxoglutarate + Thiamin diphosphate <=> 3-Carboxy-1-hydroxypropyl-ThPP + CO2 (R00621, EC 1.2.4.2). Catalysed by 2-oxoglutarate dehydrogenase E1 component: sucA (ETA_23040). Then: 3-Carboxy-1-hydroxypropyl-ThPP + Enzyme N6-(lipoyl)lysine <=> [Dihydrolipoyllysine-residue succinyltransferase] S-succinyldihydrolipoyllysine + Thiamin diphosphate (R03316, EC 1.2.4.2). Catalysed by 2-oxoglutarate dehydrogenase E1 component: sucA. Alternatively: 2-Oxoglutarate + Enzyme N6-(lipoyl)lysine <=> [Dihydrolipoyllysine-residue succinyltransferase] S-succinyldihydrolipoyllysine + CO2 (R01700, EC 1.2.4.2). Catalysed by 2-oxoglutarate dehydrogenase E1 component: sucA.
5. [Dihydrolipoyllysine-residue succinyltransferase] S-succinyldihydrolipoyllysine <=> Succinyl-CoA + Enzyme N6-(dihydrolipoyl)lysine. Succinyl-CoA + Enzyme N6-(dihydrolipoyl)lysine <=> CoA + [Dihydrolipoyllysine-residue succinyltransferase] S-succinyldihydrolipoyllysine (R02570, EC 2.3.1.61). Catalysed by 2-oxoglutarate dehydrogenase E2 component (dihydrolipoamide succinyltransferase): sucB (ETA_23030).
6. Enzyme N6-(dihydrolipoyl)lysine <=> Enzyme N6-(lipoyl)lysine. Enzyme N6-(dihydrolipoyl)lysine + NAD+ <=> Enzyme N6-(lipoyl)lysine + NADH + H+ (R07618, EC 1.8.1.4). Catalysed by dihydrolipoyl dehydrogenase: lpdA (ETA_08160).
7. Succinyl-CoA <=> Succinate. ATP + Succinate + CoA <=> ADP + Orthophosphate + Succinyl-CoA (R00405, EC 6.2.1.5). Catalysed by succinyl-CoA synthetase alpha subunit: sucD (ETA_23010); succinyl-CoA synthetase beta subunit: sucC (ETA_23020).
8. Succinate <=> Fumarate. Quinone + Succinate <=> Hydroquinone + Fumarate (R02164, EC 1.3.5.1). Catalysed by succinate dehydrogenase flavoprotein subunit: sdhA (ETA_23060); succinate dehydrogenase iron-sulfur subunit: sdhB (ETA_23050); succinate dehydrogenase cytochrome b subunit: sdhC (ETA_23080); succinate dehydrogenase membrane anchor subunit: sdhD (ETA_23070).
9. Fumarate <=> (S)-Malate. (S)-Malate <=> Fumarate + H2O (R01082, EC 4.2.1.2). Catalysed by fumarate hydratase, class I: fumA (ETA_19280); fumarate hydratase, class II: fumC (ETA_17630).
10. (S)-Malate => Oxaloacetate. (S)-Malate + NAD+ <=> Oxaloacetate + NADH + H+ (R00342, EC 1.1.1.37). Catalysed by malate dehydrogenase: mdh (ETA_02980). Alternatively: (S)-Malate + Quinone <=> Oxaloacetate + Hydroquinone (R00361, EC 1.1.5.4). Catalysed by malate dehydrogenase (quinone): mqo (ETA_01050), mqo (ETA_17080).

## Pyruvate oxidation, pyruvate => acetyl-CoA (module M00307, complete in this genome)
1. Pyruvate + Thiamin diphosphate => 2-(alpha-Hydroxyethyl)thiamine diphosphate. Pyruvate + Thiamin diphosphate <=> 2-(alpha-Hydroxyethyl)thiamine diphosphate + CO2 (R00014, EC 1.2.4.1). Catalysed by pyruvate dehydrogenase E1 component: aceE (ETA_08140).
2. 2-(alpha-Hydroxyethyl)thiamine diphosphate + Enzyme N6-(lipoyl)lysine <=> [Dihydrolipoyllysine-residue acetyltransferase] S-acetyldihydrolipoyllysine + Thiamin diphosphate (R03270, EC 1.2.4.1). Catalysed by pyruvate dehydrogenase E1 component: aceE.
3. [Dihydrolipoyllysine-residue acetyltransferase] S-acetyldihydrolipoyllysine <=> Acetyl-CoA + Enzyme N6-(dihydrolipoyl)lysine. Acetyl-CoA + Enzyme N6-(dihydrolipoyl)lysine <=> CoA + [Dihydrolipoyllysine-residue acetyltransferase] S-acetyldihydrolipoyllysine (R02569, EC 2.3.1.12). Catalysed by pyruvate dehydrogenase E2 component (dihydrolipoyllysine-residue acetyltransferase): aceF (ETA_08150).
Alternative to steps 1-3: Pyruvate => Acetyl-CoA. Pyruvate + CoA + NAD+ <=> Acetyl-CoA + CO2 + NADH + H+ (R00209, EC 1.2.1.104). Catalysed by pyruvate dehydrogenase E1 component: aceE; dihydrolipoyl dehydrogenase: lpdA; pyruvate dehydrogenase E2 component (dihydrolipoyllysine-residue acetyltransferase): aceF.
4. Enzyme N6-(dihydrolipoyl)lysine <=> Enzyme N6-(lipoyl)lysine. Reaction R07618 (lpdA), as in step 6 of module M00009.

## Further reactions
Oxaloacetate => Phosphoenolpyruvate. ATP + Oxaloacetate <=> ADP + Phosphoenolpyruvate + CO2 (R00341, EC 4.1.1.49). Catalysed by phosphoenolpyruvate carboxykinase (ATP): pckA (ETA_32170).

## Compounds on the reference map, across all species
Pyruvate; Acetyl-CoA; 2-Oxoglutarate; Oxaloacetate; Succinate; Thiamin diphosphate; Phosphoenolpyruvate; Succinyl-CoA; Fumarate; (S)-Malate; Citrate; Isocitrate; cis-Aconitate; 2-(alpha-Hydroxyethyl)thiamine diphosphate; Oxalosuccinate; 3-Carboxy-1-hydroxypropyl-ThPP; Enzyme N6-(lipoyl)lysine; Enzyme N6-(dihydrolipoyl)lysine; [Dihydrolipoyllysine-residue succinyltransferase] S-succinyldihydrolipoyllysine; [Dihydrolipoyllysine-residue acetyltransferase] S-acetyldihydrolipoyllysine

## Modules complete in this genome
Citrate cycle, first carbon oxidation, oxaloacetate => 2-oxoglutarate (M00010)
Citrate cycle, second carbon oxidation, 2-oxoglutarate => oxaloacetate (M00011)
Gluconeogenesis, oxaloacetate => fructose-6P (M00003)
Citrate cycle (TCA cycle, Krebs cycle) (M00009)
Pyruvate oxidation, pyruvate => acetyl-CoA (M00307)

## Related pathways
Glycolysis / Gluconeogenesis; Ascorbate and aldarate metabolism; Fatty acid biosynthesis; Fatty acid degradation; Oxidative phosphorylation; Arginine biosynthesis; Alanine, aspartate and glutamate metabolism; Valine, leucine and isoleucine degradation; Tyrosine metabolism; D-Amino acid metabolism; Glyoxylate and dicarboxylate metabolism
